# Methane metabolism - Candidatus Cloacimonas acidaminovorans
KEGG pathway caci00680
Organism: Candidatus Cloacimonas acidaminovorans (Prokaryotes > Bacteria > Cloacimonadota > Cloacimonas)
Derived from the reference map by orthology, which does not show that the pathway is active here.
Class: Metabolism > Energy metabolism

Serine biosynthesis, glycerate-3P => serine (module M00020, partly present):
(1) 3-Phospho-D-glycerate => 3-Phosphonooxypyruvate. 3-Phospho-D-glycerate + NAD+ <=> 3-Phosphonooxypyruvate + NADH + H+ (R01513, EC 1.1.1.95). Catalysed by D-3-phosphoglycerate dehydrogenase / 2-oxoglutarate reductase: serA (CLOAM1772).
(2) 3-Phosphonooxypyruvate => O-Phospho-L-serine. O-Phospho-L-serine + 2-Oxoglutarate <=> 3-Phosphonooxypyruvate + L-Glutamate (R04173, EC 2.6.1.52). Catalysed by phosphoserine aminotransferase: serC (CLOAM0992).
(3) O-Phospho-L-serine => L-Serine. Reaction R00582. No gene is listed for this step.

Formaldehyde assimilation, ribulose monophosphate pathway (module M00345, partly present):
(1) D-Ribulose 5-phosphate + Formaldehyde => D-arabino-Hex-3-ulose 6-phosphate. Reaction R05338. No gene is listed for this step.
(2) D-arabino-Hex-3-ulose 6-phosphate => D-Fructose 6-phosphate. Reaction R05339. No gene is listed for this step.
(3) D-Fructose 6-phosphate => D-Fructose 1,6-bisphosphate. ATP + D-Fructose 6-phosphate <=> ADP + D-Fructose 1,6-bisphosphate (R00756, EC 2.7.1.11). Catalysed by ATP-dependent phosphofructokinase / diphosphate-dependent phosphofructokinase: pfk (CLOAM0626), pfp (CLOAM1211).
(4) D-Fructose 1,6-bisphosphate <=> D-Glyceraldehyde 3-phosphate. D-Fructose 1,6-bisphosphate <=> Glycerone phosphate + D-Glyceraldehyde 3-phosphate (R01068, EC 4.1.2.13). Catalysed by fructose-bisphosphate aldolase, class II: fbaA (CLOAM1837).

Further reactions:
- Glycine => L-Serine. 5,10-Methylenetetrahydrofolate + Glycine + H2O <=> Tetrahydrofolate + L-Serine (R00945, EC 2.1.2.1). Catalysed by glycine hydroxymethyltransferase: glyA (CLOAM0752).
- D-Glycerate => 2-Phospho-D-glycerate. D-Glycerate + ATP <=> 2-Phospho-D-glycerate + ADP (R08572, EC 2.7.1.165). Catalysed by glycerate 2-kinase: CLOAM0705.
- 2-Phospho-D-glycerate <=> Phosphoenolpyruvate. 2-Phospho-D-glycerate <=> Phosphoenolpyruvate + H2O (R00658, EC 4.2.1.11). Catalysed by enolase 1/2/3: eno (CLOAM1651).
- Acetate <=> Acetyl phosphate. ATP + Acetate <=> ADP + Acetyl phosphate (R00315, EC 2.7.2.1). Catalysed by acetate kinase: ackA (CLOAM0181).
- Acetyl phosphate <=> Acetyl-CoA. Acetyl-CoA + Orthophosphate <=> CoA + Acetyl phosphate (R00230, EC 2.3.1.8). Catalysed by phosphate acetyltransferase: pta (CLOAM0615).
- (2R)-3-Sulfolactate => 3-Sulfopyruvate. (2R)-3-Sulfolactate + NAD+ <=> 3-Sulfopyruvate + NADH + H+ (R07136, EC 1.1.1.337). Catalysed by L-2-hydroxycarboxylate dehydrogenase (NAD+): mdh (CLOAM1159).
- L-Serine => 5,10-Methylenetetrahydromethanopterin. L-Serine + 5,6,7,8-Tetrahydromethanopterin <=> 5,10-Methylenetetrahydromethanopterin + Glycine + H2O (R09099, EC 2.1.2.1). Catalysed by glycine hydroxymethyltransferase: glyA.
- 2-Phospho-D-glycerate <=> 3-Phospho-D-glycerate (R01518, EC 5.4.2.11). Catalysed by 2,3-bisphosphoglycerate-dependent phosphoglycerate mutase: gpmA (CLOAM0341).
- Formate => CO2. Formate + NAD+ <=> H+ + CO2 + NADH (R00519, EC 1.17.1.9). Catalysed by formate dehydrogenase major subunit: CLOAM1684.
